Protein glycosylation in Kutzneria buriramensis

Class: Protein modification. Proteins placed by automatic annotation (unreviewed entries).

Other members. Genes: BCF44_115109 (A0A3E0H451), BCF44_111101 (A0A3E0HCU0)
